One carbon pool by folate - Lysinibacillus sp. B2A1
KEGG pathway lyb00670
Organism: Lysinibacillus sp. B2A1 (Prokaryotes > Bacteria > Bacilli > Lysinibacillus)
Derived from the reference map by orthology, which does not show that the pathway is active here.
Class: Metabolism > Metabolism of cofactors and vitamins

C1-unit interconversion, prokaryotes (module M00140, complete in this genome)
1) Tetrahydrofolate <=> 5,10-Methylenetetrahydrofolate. 5,10-Methylenetetrahydrofolate + Glycine + H2O <=> Tetrahydrofolate + L-Serine (R00945, EC 2.1.2.1). Catalysed by glycine hydroxymethyltransferase: C3943_03520, C3943_09425.
2) 5,10-Methylenetetrahydrofolate <=> 5,10-Methenyltetrahydrofolate. 5,10-Methylenetetrahydrofolate + NADP+ <=> 5,10-Methenyltetrahydrofolate + NADPH (R01220, EC 1.5.1.5). Catalysed by methylenetetrahydrofolate dehydrogenase (NADP+) / methenyltetrahydrofolate cyclohydrolase: C3943_13665.
3) 5,10-Methenyltetrahydrofolate <=> 10-Formyltetrahydrofolate. 5,10-Methenyltetrahydrofolate + H2O <=> 10-Formyltetrahydrofolate + H+ (R01655, EC 3.5.4.9). Catalysed by methylenetetrahydrofolate dehydrogenase (NADP+) / methenyltetrahydrofolate cyclohydrolase: C3943_13665.
4) 10-Formyltetrahydrofolate <=> Tetrahydrofolate. Tetrahydrofolate + Formate + ATP <=> ADP + Orthophosphate + 10-Formyltetrahydrofolate (R00943, EC 6.3.4.3). Catalysed by formate--tetrahydrofolate ligase: C3943_20235.

Further reactions
  L-Methionine => S-Adenosyl-L-methionine. Orthophosphate + Diphosphate + S-Adenosyl-L-methionine <=> ATP + L-Methionine + H2O (R00177, EC 2.5.1.6). Catalysed by S-adenosylmethionine synthetase: C3943_20470.
  5-Methyltetrahydrofolate <=> Tetrahydrofolate. 5-Methyltetrahydrofolate + L-Homocysteine <=> Tetrahydrofolate + L-Methionine (R00946, EC 2.1.1.13). Catalysed by 5-methyltetrahydrofolate--homocysteine methyltransferase: metH (C3943_23950); methionine synthase / methylenetetrahydrofolate reductase (NADH): C3943_23955.
  Tetrahydrofolate <=> 5,10-Methylenetetrahydrofolate. [Protein]-S8-aminomethyldihydrolipoyllysine + Tetrahydrofolate <=> Dihydrolipoylprotein + 5,10-Methylenetetrahydrofolate + Ammonia (R04125, EC 2.1.2.10). Catalysed by glycine cleavage system T protein (aminomethyltransferase): gcvT (C3943_13280).
  5,10-Methylenetetrahydrofolate <=> Dihydrofolate. dUMP + 5,10-Methylenetetrahydrofolate <=> Dihydrofolate + dTMP (R02101, EC 2.1.1.45). Catalysed by thymidylate synthase: C3943_17625.
  Dihydrofolate <=> Tetrahydrofolate. Tetrahydrofolate + NAD+ <=> Dihydrofolate + NADH + H+ (R00936, EC 1.5.1.3). Catalysed by dihydrofolate reductase: C3943_17535.
  Dihydrofolate <=> Tetrahydrofolate. Tetrahydrofolate + NADP+ <=> Dihydrofolate + NADPH + H+ (R00939, EC 1.5.1.3). Catalysed by dihydrofolate reductase: C3943_17535.
  5,10-Methylenetetrahydrofolate => 5-Methyltetrahydrofolate. 5-Methyltetrahydrofolate + NAD+ <=> 5,10-Methylenetetrahydrofolate + NADH + H+ (R07168, EC 1.5.1.54). Catalysed by methionine synthase / methylenetetrahydrofolate reductase (NADH): C3943_23955.
  5,10-Methenyltetrahydrofolate => Folinic acid. Folinic acid <=> 5,10-Methenyltetrahydrofolate + H2O (R02300, EC 2.1.2.10). Catalysed by glycine cleavage system T protein (aminomethyltransferase): gcvT.
  Folinic acid => 5,10-Methenyltetrahydrofolate. ATP + Folinic acid + H+ <=> ADP + Orthophosphate + 5,10-Methenyltetrahydrofolate (R02301, EC 6.3.3.2). Catalysed by 5-formyltetrahydrofolate cyclo-ligase: C3943_12880.
  5,10-Methenyltetrahydrofolate => Tetrahydrofolate. 5'-Phosphoribosylglycinamide + 5,10-Methenyltetrahydrofolate + H2O <=> 5'-Phosphoribosyl-N-formylglycinamide + Tetrahydrofolate (R04326, EC 2.1.2.2). Catalysed by phosphoribosylglycinamide formyltransferase 1: C3943_23710.
  10-Formyltetrahydrofolate <=> Tetrahydrofolate. 10-Formyltetrahydrofolate + 5'-Phosphoribosylglycinamide <=> Tetrahydrofolate + 5'-Phosphoribosyl-N-formylglycinamide (R04325, EC 2.1.2.2). Catalysed by phosphoribosylglycinamide formyltransferase 1: C3943_23710.
  10-Formyltetrahydrofolate <=> Tetrahydrofolate. 10-Formyltetrahydrofolate + 1-(5'-Phosphoribosyl)-5-amino-4-imidazolecarboxamide <=> Tetrahydrofolate + 1-(5'-Phosphoribosyl)-5-formamido-4-imidazolecarboxamide (R04560, EC 2.1.2.3). Catalysed by phosphoribosylaminoimidazolecarboxamide formyltransferase / IMP cyclohydrolase: purH (C3943_23705).
  Folate => Tetrahydrofolate. Tetrahydrofolate + 2 NAD+ <=> Folate + 2 NADH + 2 H+ (R00937, EC 1.5.1.3). Catalysed by dihydrofolate reductase: C3943_17535.
  Folate => Tetrahydrofolate. Tetrahydrofolate + 2 NADP+ <=> Folate + 2 NADPH + 2 H+ (R00940, EC 1.5.1.3). Catalysed by dihydrofolate reductase: C3943_17535.
  Folate <=> Dihydrofolate. Dihydrofolate + NAD+ <=> Folate + NADH + H+ (R02235, EC 1.5.1.3). Catalysed by dihydrofolate reductase: C3943_17535.
  Folate <=> Dihydrofolate. Dihydrofolate + NADP+ <=> Folate + NADPH + H+ (R02236, EC 1.5.1.3). Catalysed by dihydrofolate reductase: C3943_17535.

Other genes on the map
  C3943_13285: aminomethyl-transferring glycine dehydrogenase [K00282; EC 1.4.4.2]
  C3943_13290: glycine dehydrogenase (aminomethyl-transferring) [K00283; EC 1.4.4.2]
  lpdA (C3943_04710): dihydrolipoyl dehydrogenase [K00382; EC 1.8.1.4]
  lpdA (C3943_05180): dihydrolipoyl dehydrogenase [K00382; EC 1.8.1.4]
  lpdA (C3943_13755): dihydrolipoyl dehydrogenase [K00382; EC 1.8.1.4]
  lpdA (C3943_22930): dihydrolipoyl dehydrogenase [K00382; EC 1.8.1.4]
  lpdA (C3943_26650): dihydrolipoyl dehydrogenase [K00382; EC 1.8.1.4]
  gcvH (C3943_21410): glycine cleavage system protein H [K02437]

Modules complete in this genome
  Tetrahydrofolate biosynthesis, GTP => THF (M00126)
  C1-unit interconversion, prokaryotes (M00140)
  Glycine cleavage system (M00621)
